Fe-Mo cofactor biosynthesis in Paenibacillus typhae

Class: Cofactor biosynthesis. Proteins placed by automatic annotation (unreviewed entries).

Other members. Genes: SAMN05216192_11378 (A0A1G8RWI2), SAMN05216192_11383 (A0A1G8RXD3), SAMN05216192_11379 (A0A1G8RY02)
